hexaprenyl diphosphate biosynthesis

Organism: Brachypodium distachyon
Source: BrachyCyc Gramene table (computationally predicted pathway/genome database)
The source copy stores no step order; order and directions below are inferred from shared metabolites.

Reaction steps:
1. (2E,6E)-farnesyl diphosphate + 3-methylbut-3-en-1-yl diphosphate => geranylgeranyl diphosphate + diphosphate (EC 2.5.1.29; FARNESYLTRANSTRANSFERASE-RXN)
   enzyme: cyanelle, encoded by BRADI4G39197, BRADI2G15307
   enzyme: protein amino acid prenylation, encoded by BRADI3G50550, BRADI4G35120
   enzyme: catalytic activity, encoded by BRADI2G49200
   enzyme: unnamed (annotated "isoprenoid biosynthetic process"), encoded by BRADI2G08730, BRADI3G51245, BRADI1G23510
2. 3-methylbut-3-en-1-yl diphosphate + geranylgeranyl diphosphate => all-trans-pentaprenyl diphosphate + diphosphate (EC 2.5.1.81; RXN-8813)
   enzyme: unnamed (annotated "isoprenoid biosynthetic process"), encoded by BRADI1G23510
3. (2E,6E)-farnesyl diphosphate + 3 3-methylbut-3-en-1-yl diphosphate => all-trans-hexaprenyl diphosphate + 3 diphosphate (EC 2.5.1.83; TRANS-PENTAPRENYLTRANSFERASE-RXN)
   enzyme: unnamed (annotated "isoprenoid biosynthetic process"), encoded by BRADI1G23510

Genes (8): BRADI4G39197, BRADI3G50550, BRADI2G49200, BRADI2G08730, BRADI4G35120, BRADI3G51245, BRADI1G23510, BRADI2G15307

Identifier: HEXPPSYN-PWY
Pathway class: All-trans Polyprenyl Diphosphate Biosynthesis
Linked pathways: (2E,6E)-farnesyl diphosphate -> trans,trans-farnesyl diphosphate biosynthesis -> superpathway of ergosterol biosynthesis I; all-trans-hexaprenyl diphosphate -> ubiquinol-6 biosynthesis from 4-hydroxybenzoate (eukaryotic) -> ubiquinol-6 biosynthesis from 4-aminobenzoate (yeast)
Evidence in the reference record: computational

Summary (from the reference record of this pathway):
In this pathway multiple units of isopentenyl diphosphate (IPP) undergo a series of polymerizations to form a polyisoprenoid chain.

The sequential addition of isoprenyl units to (2E,6E)-farnesyl diphosphate is performed by polyprenyl diphosphate synthase enzymes such as the Escherichia coli enzyme octaprenyl diphosphate synthase.

Additional isoprenoid units are added to a maximal length that is determined by the specific enzyme. Most organisms generate polyprenyl chains of predominantly one length. Once completed, the polyprenyl chain is incorporated into other molecules, such as quinones. The enzyme that attaches the polyprenyl chain to the quinone precursor molecule does not have a preference towards a particular length. Thus, the length of the polyprenyl chain in the mature quinone molecule is determined by the predominant polyprenyl diphosphate synthase enzyme of the organism.

In most organisms there is one type of a predominant quinone, with a specific polyprenyl chain length. However, most organisms also have minor amounts of quinones with a different polyprenyl chain length. Quinones that contain a chain of 6 isoprenyl units are not common in bacteria, although they are quite common in yeast. Among the bacteria whose primary quinone contains a 6-isoprenyl chain are members of the Gram-negative genera Helicobacter pylori [PMID 8674971], Capnocytophaga and Desulfovibrio, as well as some members of the Gram-positive genus Staphylococcus. For a review detailing the polyprenyl chain length distribution in different bacteria, see [PMID 7022156].

In Saccharomyces cerevisiae the initial addition of two isoprenyl units to form (2E,6E)-farnesyl diphosphate is catalyzed by farnesyl diphosphate synthase, encoded by FPP1. An additional unit is added by farnesyltranstransferase (encoded by BTS1), resulting in formation of geranylgeranyl diphosphate. The last enzyme in this pathway is hexaprenyl diphosphate synthase (encoded by COQ1), which adds additional isoprenoid units to a maximal length of 6 units. When yeast COQ1 mutants are complemented with homologs from other organisms, ubiquinone biosynthesis is restored, but the tail lenghth of the quinone depends on the source of the enzyme [PMID 9324242].
